L-homocysteine biosynthesis in Lentimicrobium saccharophilum

Class: Amino-acid biosynthesis. Proteins placed by automatic annotation (unreviewed entries).

Sub-pathway: L-homocysteine from S-adenosyl-L-homocysteine
Step 1 of 1: adenosylhomocysteinase (EC 3.13.2.1). Genes: ahcY (TBC1_111656, A0A0S7C3Z1)
  S-adenosyl-L-homocysteine + H2O = L-homocysteine + adenosine [RHEA:21708]
